Organism: Stieleria marina. Proteins placed by automatic annotation (unreviewed entries).

Sub-pathway: UMP from uracil
Step 1 of 1: uracil phosphoribosyltransferase (EC 2.4.2.9). Genes: upp (K239x_52680, A0A517P1K5)
  UMP + diphosphate = 5-phospho-alpha-D-ribose 1-diphosphate + uracil [RHEA:13017]

Pathway: UMP biosynthesis via salvage pathway (pyrimidine metabolism) in Stieleria marina.
